Pathway: Folate biosynthesis - Candidatus Pelagisphaera phototrophica
KEGG pathway ppht00790
Organism: Candidatus Pelagisphaera phototrophica (Prokaryotes > Bacteria > Verrucomicrobiota > Pelagisphaera)
Derived from the reference map by orthology, which does not show that the pathway is active here.
Class: Metabolism > Metabolism of cofactors and vitamins

Tetrahydrofolate biosynthesis, GTP => THF (module M00126, complete in this genome)
1. GTP => Formamidopyrimidine nucleoside triphosphate. GTP + H2O <=> Formamidopyrimidine nucleoside triphosphate (R00428, EC 3.5.4.16). Catalysed by GTP cyclohydrolase IB: GA004_05870.
2. Formamidopyrimidine nucleoside triphosphate => 2,5-Diaminopyrimidine nucleoside triphosphate. Formamidopyrimidine nucleoside triphosphate + H2O <=> 2,5-Diaminopyrimidine nucleoside triphosphate + Formate (R05046, EC 3.5.4.16). Catalysed by GTP cyclohydrolase IB: GA004_05870.
3. 2,5-Diaminopyrimidine nucleoside triphosphate <=> 2,5-Diamino-6-(5'-triphosphoryl-3',4'-trihydroxy-2'-oxopentyl)-amino-4-oxopyrimidine (R05048, EC 3.5.4.16). Catalysed by GTP cyclohydrolase IB: GA004_05870.
4. 2,5-Diamino-6-(5'-triphosphoryl-3',4'-trihydroxy-2'-oxopentyl)-amino-4-oxopyrimidine => 7,8-Dihydroneopterin 3'-triphosphate. 7,8-Dihydroneopterin 3'-triphosphate + H2O <=> 2,5-Diamino-6-(5'-triphosphoryl-3',4'-trihydroxy-2'-oxopentyl)-amino-4-oxopyrimidine (R04639, EC 3.5.4.16). Catalysed by GTP cyclohydrolase IB: GA004_05870.
5. 7,8-Dihydroneopterin 3'-triphosphate => Dihydroneopterin phosphate. Reaction R04638. No gene is listed for this step.
6. Dihydroneopterin phosphate => 7,8-Dihydroneopterin. Reaction R04621. No gene is listed for this step.
- Alternative to steps 5-6: 7,8-Dihydroneopterin 3'-triphosphate => 7,8-Dihydroneopterin. 7,8-Dihydroneopterin 3'-triphosphate + 3 H2O <=> 7,8-Dihydroneopterin + 3 Orthophosphate (R04620, EC 3.1.3.1). Catalysed by alkaline phosphatase D: family, GA004_07115, GA004_13850.
7. 7,8-Dihydroneopterin => 6-(Hydroxymethyl)-7,8-dihydropterin. 7,8-Dihydroneopterin <=> Glycolaldehyde + 6-(Hydroxymethyl)-7,8-dihydropterin (R03504, EC 4.1.2.25). Catalysed by 7,8-dihydroneopterin aldolase/epimerase/oxygenase: folB (GA004_00620).
8. 6-(Hydroxymethyl)-7,8-dihydropterin => 6-Hydroxymethyl-7,8-dihydropterin diphosphate. ATP + 6-(Hydroxymethyl)-7,8-dihydropterin <=> AMP + 6-Hydroxymethyl-7,8-dihydropterin diphosphate (R03503, EC 2.7.6.3). Catalysed by 2-amino-4-hydroxy-6-hydroxymethyldihydropteridine diphosphokinase: folK (GA004_00615).
9. From the product of step 7: 6-(Hydroxymethyl)-7,8-dihydropterin => Dihydropteroate. 6-(Hydroxymethyl)-7,8-dihydropterin + 4-Aminobenzoate <=> Dihydropteroate + H2O (R03066, EC 2.5.1.15). Catalysed by dihydropteroate synthase: folP (GA004_00625).
10. From the product of step 8: 6-Hydroxymethyl-7,8-dihydropterin diphosphate => Dihydropteroate. 6-Hydroxymethyl-7,8-dihydropterin diphosphate + 4-Aminobenzoate <=> Diphosphate + Dihydropteroate (R03067, EC 2.5.1.15). Catalysed by dihydropteroate synthase: folP.
11. Dihydropteroate => Dihydrofolate. ATP + Dihydropteroate + L-Glutamate <=> ADP + Orthophosphate + Dihydrofolate (R02237, EC 6.3.2.12, 6.3.2.17). Catalysed by dihydrofolate synthase / folylpolyglutamate synthase: GA004_08320.
12. Dihydrofolate <=> Tetrahydrofolate. Tetrahydrofolate + NAD+ <=> Dihydrofolate + NADH + H+ (R00936, EC 1.5.1.3). Catalysed by dihydrofolate reductase: GA004_03450. Alternatively: Tetrahydrofolate + NADP+ <=> Dihydrofolate + NADPH + H+ (R00939, EC 1.5.1.3). Catalysed by dihydrofolate reductase: GA004_03450.

PreQ1 biosynthesis, GTP => 7-Aminomethyl-7-deazaguanine (module M00988, complete in this genome)
1. GTP => Formamidopyrimidine nucleoside triphosphate. Reaction R00428 (GA004_05870), as in step 1 of module M00126.
2. Formamidopyrimidine nucleoside triphosphate => 2,5-Diaminopyrimidine nucleoside triphosphate. Reaction R05046 (GA004_05870), as in step 2 of module M00126.
3. 2,5-Diaminopyrimidine nucleoside triphosphate => 2,5-Diamino-6-(5'-triphosphoryl-3',4'-trihydroxy-2'-oxopentyl)-amino-4-oxopyrimidine. Reaction R05048 (GA004_05870), as in step 3 of module M00126.
4. 2,5-Diamino-6-(5'-triphosphoryl-3',4'-trihydroxy-2'-oxopentyl)-amino-4-oxopyrimidine => 7,8-Dihydroneopterin 3'-triphosphate. Reaction R04639 (GA004_05870), as in step 4 of module M00126.
5. 7,8-Dihydroneopterin 3'-triphosphate => 6-Carboxy-5,6,7,8-tetrahydropterin. Reaction R09959. No gene is listed for this step.
6. 6-Carboxy-5,6,7,8-tetrahydropterin => 7-Carboxy-7-carbaguanine. 6-Carboxy-5,6,7,8-tetrahydropterin <=> 7-Carboxy-7-carbaguanine + Ammonia (R10002, EC 4.3.99.3). Catalysed by 7-carboxy-7-deazaguanine synthase: GA004_07795.
7. 7-Carboxy-7-carbaguanine => 7-Cyano-7-carbaguanine. 2 ATP + Ammonia + 7-Carboxy-7-carbaguanine <=> 2 AMP + 2 Diphosphate + 7-Cyano-7-carbaguanine (R09978, EC 6.3.4.20). Catalysed by 7-cyano-7-deazaguanine synthase: queC (GA004_07785), GA004_09620.
8. 7-Cyano-7-carbaguanine => 7-Aminomethyl-7-carbaguanine. 7-Aminomethyl-7-carbaguanine + 2 NADP+ <=> 7-Cyano-7-carbaguanine + 2 NADPH + 2 H+ (R07605, EC 1.7.1.13). Catalysed by 7-cyano-7-deazaguanine reductase: queF (GA004_15855).

Molybdenum cofactor biosynthesis, GTP => molybdenum cofactor (module M00880, complete in this genome)
1. GTP => (8S)-3',8-Cyclo-7,8-dihydroguanosine 5'-triphosphate. GTP + S-Adenosyl-L-methionine + Reduced acceptor <=> (8S)-3',8-Cyclo-7,8-dihydroguanosine 5'-triphosphate + 5'-Deoxyadenosine + L-Methionine + Acceptor (R09394, EC 4.1.99.22). Catalysed by GTP 3',8-cyclase: moaA (GA004_01925).
2. (8S)-3',8-Cyclo-7,8-dihydroguanosine 5'-triphosphate => Precursor Z. (8S)-3',8-Cyclo-7,8-dihydroguanosine 5'-triphosphate + H2O <=> Precursor Z + Diphosphate (R11372, EC 4.6.1.17). Catalysed by cyclic pyranopterin monophosphate synthase: moaC (GA004_02155).
3. Precursor Z => Molybdopterin. Precursor Z + 2 Thiocarboxy-[sulfur-carrier protein] <=> Molybdopterin + 2 Sulfur-carrier protein (R09395, EC 2.8.1.12). Catalysed by molybdopterin synthase catalytic subunit: GA004_02145.
4. Molybdopterin => Adenylated molybdopterin. ATP + Molybdopterin <=> Diphosphate + Adenylated molybdopterin (R09726, EC 2.7.7.75). Catalysed by molybdopterin adenylyltransferase: mog (GA004_17405).
5. Adenylated molybdopterin => Molybdoenzyme molybdenum cofactor. Adenylated molybdopterin + Molybdate <=> Molybdoenzyme molybdenum cofactor + AMP + H2O (R09735, EC 2.10.1.1). Catalysed by molybdopterin molybdotransferase: GA004_02160.

Further reactions
- GTP => 2,5-Diamino-6-(5-phospho-D-ribosylamino)pyrimidin-4(3H)-one. GTP + 4 H2O <=> Formate + 2,5-Diamino-6-(5-phospho-D-ribosylamino)pyrimidin-4(3H)-one + 2 Orthophosphate (R00425, EC 3.5.4.25). Catalysed by 3,4-dihydroxy 2-butanone 4-phosphate synthase / GTP cyclohydrolase II: ribB (GA004_03585).
- 7,8-Dihydroneopterin => 7,8-Dihydroxanthopterin. 7,8-Dihydroneopterin + Oxygen <=> 7,8-Dihydroxanthopterin + Formate + Glycolaldehyde (R11037, EC 1.13.11.81). Catalysed by 7,8-dihydroneopterin aldolase/epimerase/oxygenase: folB.
- 7,8-Dihydroneopterin <=> 7,8-Dihydromonapterin (R11073, EC 5.1.99.8). Catalysed by 7,8-dihydroneopterin aldolase/epimerase/oxygenase: folB.
- 4-(beta-D-Ribofuranosyl)aniline 5'-phosphate + 6-Hydroxymethyl-7,8-dihydropterin diphosphate => N-[(7,8-Dihydropterin-6-yl)methyl]-4-(beta-D-ribofuranosyl)aniline 5'-phosphate. 6-Hydroxymethyl-7,8-dihydropterin diphosphate + 4-(beta-D-Ribofuranosyl)aniline 5'-phosphate <=> N-[(7,8-Dihydropterin-6-yl)methyl]-4-(beta-D-ribofuranosyl)aniline 5'-phosphate + Diphosphate (R10339, EC 2.5.1.105). Catalysed by 7,8-dihydropterin-6-yl-methyl-4-(beta-D-ribofuranosyl)aminobenzene 5'-phosphate synthase: GA004_11960.
- Dihydrofolate <=> Folate. Dihydrofolate + NAD+ <=> Folate + NADH + H+ (R02235, EC 1.5.1.3). Catalysed by dihydrofolate reductase: GA004_03450.
- Folate => Tetrahydrofolate. Tetrahydrofolate + 2 NAD+ <=> Folate + 2 NADH + 2 H+ (R00937, EC 1.5.1.3). Catalysed by dihydrofolate reductase: GA004_03450.
- Tetrahydrofolate <=> THF-L-glutamate. ATP + Tetrahydrofolate + L-Glutamate <=> ADP + Orthophosphate + THF-L-glutamate (R00942, EC 6.3.2.17). Catalysed by dihydrofolate synthase / folylpolyglutamate synthase: GA004_08320.
- Folate => Tetrahydrofolate. Tetrahydrofolate + 2 NADP+ <=> Folate + 2 NADPH + 2 H+ (R00940, EC 1.5.1.3). Catalysed by dihydrofolate reductase: GA004_03450.
- Dihydrofolate <=> Folate. Dihydrofolate + NADP+ <=> Folate + NADPH + H+ (R02236, EC 1.5.1.3). Catalysed by dihydrofolate reductase: GA004_03450.
- 7,8-Dihydrobiopterin => Tetrahydrobiopterin. Tetrahydrobiopterin + NADP+ <=> 7,8-Dihydrobiopterin + NADPH + H+ (R11765, EC 1.5.1.3). Catalysed by dihydrofolate reductase: GA004_03450.
- Molybdoenzyme molybdenum cofactor => Guanylyl molybdenum cofactor. Molybdoenzyme molybdenum cofactor + GTP <=> Guanylyl molybdenum cofactor + Diphosphate (R11581, EC 2.7.7.77). Catalysed by molybdenum cofactor guanylyltransferase: GA004_05985.
- Chorismate => 4-Amino-4-deoxychorismate. Chorismate + L-Glutamine <=> 4-Amino-4-deoxychorismate + L-Glutamate (R01716, EC 2.6.1.85). Catalysed by para-aminobenzoate synthetase component II: GA004_00640; para-aminobenzoate synthetase component I: pabB (GA004_00635).
- THF-polyglutamate <=> THF-polyglutamate. ATP + THF-polyglutamate(n) + L-Glutamate <=> ADP + Orthophosphate + THF-polyglutamate(n+1) (R04241, EC 6.3.2.17). Catalysed by dihydrofolate synthase / folylpolyglutamate synthase: GA004_08320.

Other genes on the map
- GA004_05360: alkaline phosphatase
- [EC:3.1.3.1]
- GA004_07685: alkaline phosphatase

Modules complete in this genome
- Tetrahydrofolate biosynthesis, GTP => THF (M00126)
- Molybdenum cofactor biosynthesis, GTP => molybdenum cofactor (M00880)
- PreQ1 biosynthesis, GTP => 7-Aminomethyl-7-deazaguanine (M00988)
